Pathway: Carbon fixation pathways in prokaryotes - Streptococcus iners
KEGG pathway sins00720
Organism: Streptococcus iners (Prokaryotes > Bacteria > Bacilli > Streptococcus)
Derived from the reference map by orthology, which does not show that the pathway is active here.
Only part of this genome's gene assignments is listed here.
Class: Metabolism > Energy metabolism

[Reactions]
  Acetyl-CoA => Malonyl-CoA. ATP + Acetyl-CoA + HCO3- <=> ADP + Orthophosphate + Malonyl-CoA (R00742, EC 6.4.1.2). Catalysed by acetyl-CoA carboxylase carboxyl transferase subunit beta: accD (PW252_09265); acetyl-CoA carboxylase biotin carboxyl carrier protein: accB (PW252_09280).
  Phosphoenolpyruvate => Oxaloacetate. Orthophosphate + Oxaloacetate <=> H2O + Phosphoenolpyruvate + CO2 (R00345, EC 4.1.1.31). Catalysed by phosphoenolpyruvate carboxylase: ppc (PW252_08540).
  5,10-Methylenetetrahydrofolate => 5-Methyltetrahydrofolate. 5-Methyltetrahydrofolate + NAD+ <=> 5,10-Methylenetetrahydrofolate + NADH + H+ (R07168, EC 1.5.1.54). Catalysed by methylenetetrahydrofolate reductase (NADH): metF (PW252_09205).
  Acetyl-CoA <=> Acetyl phosphate. Acetyl-CoA + Orthophosphate <=> CoA + Acetyl phosphate (R00230, EC 2.3.1.8). Catalysed by phosphate acetyltransferase: pta (PW252_05135).

[Modules complete in this genome]
  Phosphate acetyltransferase-acetate kinase pathway, acetyl-CoA => acetate (M00579)
